BUD31
Organism: Homo sapiens
Evidence: text mining, prediction, high-throughput screens or automatic expansion of pathway diagrams; not curated as such by hand
Identifier: P41223
Protein name: Protein BUD31 homolog

Text-mined or predicted regulation:
1. Transcription factors without a cited paper, each regulates transcription of BUD31: ATF3, CEBPB, JUN [ENCODE-proximal]; CEBPA, CTCF, STAT1, TFAP2C [PAZAR, DoRothEA confidence D]; ETS1 [JASPAR, PAZAR, DoRothEA confidence C]